Threonine biosynthesis in Dialister massiliensis Marseille-P5638

Genome GCF_900343095.1 (Negativicutes); 2 of 3 orthologous groups present.

- ThrB, Homoserine kinase (COG0083; EC 2.7.1.39): DHT67_RS01330 (WP_108850880.1, 307 aa)
  L-homoserine + ATP = O-phospho-L-homoserine + ADP + H(+)
- ThrC, Threonine synthase (COG0498; EC 4.2.3.1): DHT67_RS00400 (WP_022381726.1, 496 aa)
  O-phospho-L-homoserine + H2O = L-threonine + phosphate
Not found in this genome: SrkA (COG2334)
